UDP-α-D-galactose biosynthesis

Organism: Brassica rapa ssp. Pekinensis
Source: ChinesecabbageCyc enzyme list, placed on PMN pathways by enzyme name (computationally predicted pathway/genome database)

Reactions in order:
1. UDP-α-D-glucose <=> UDP-α-D-galactose (EC 5.1.3.2; UDPGLUCEPIM-RXN)
   enzyme: UDP-glucose 4-epimerase, encoded by BRAA09G013460.3.5C, BRAA09G014830.3.5C, BRAA03G033190.3.5C, BRAA03G052430.3.5C, BRAA09G028670.3.5C, BRAA03G063650.3.5C, BRAA05G039950.3.5C, BRAA06G009070.3.5C, BRAA01G014700.3.5C, BRAA01G043150.3.5C, BRAA08G031360.3.5C

Genes (11): BRAA09G013460.3.5C, BRAA09G014830.3.5C, BRAA03G033190.3.5C, BRAA03G052430.3.5C, BRAA09G028670.3.5C, BRAA03G063650.3.5C, BRAA05G039950.3.5C, BRAA06G009070.3.5C, BRAA01G014700.3.5C, BRAA01G043150.3.5C, BRAA08G031360.3.5C

Identifier: PWY-7344
Synonyms: UDP-D-galactose biosynthesis
Pathway class: UDP-sugar Biosynthesis
Linked pathways: UDP-α-D-glucose -> UDP-α-D-glucose biosynthesis I
Evidence in the reference record: experimental

Summary (from the reference record of this pathway):
UDP-α-D-galactose is the activated form of D-galactopyranose. While it is often produced as an intermediate of galactose catabolism (see D-galactose degradation I (Leloir pathway)), this nucleotide sugar is also involved in the production of many types of polysaccharides, glycans, and glycoconjugates in both prokaryotes and eukaryotes. In prokaryotes, UDP-α-D-galactose is a common precursor for O-antigens and S-layer polysaccharides (see superpathway of UDP-glucose-derived O-antigen building blocks biosynthesis), protein glycosylation (see for example protein O-glycosylation (bacterial)) and cell wall polymers (see mycolyl-arabinogalactan-peptidoglycan complex biosynthesis). A few examples for eukaryotic polysaccharides whose biosynthesis requires UDP-α-D-galactose include xyloglucans (xyloglucan biosynthesis), glycolipids (galactolipid biosynthesis I), glycosaminoglycans (glycosaminoglycan-protein linkage region biosynthesis), glycoalkaloids (α-solanine/α-chaconine biosynthesis), fagopyritols (A series fagopyritols biosynthesis) and saponins (soybean saponin I biosynthesis).
